A KEGG organism pathway
Organism: Carnobacterium viridans (Prokaryotes > Bacteria > Bacilli > Carnobacterium)
Projected from a reference pathway through KEGG orthologs, so not all of it need apply to this organism.
Only part of this genome's gene assignments is listed here.

Reactions
- D-Glucose 1-phosphate <=> D-Glucose 6-phosphate (R08639, EC 5.4.2.2). Catalysed by phosphoglucomutase: LHA31_05185.
- D-Glucose => D-Glucose 6-phosphate. ATP + D-Glucose <=> ADP + D-Glucose 6-phosphate (R00299, EC 2.7.1.2). Catalysed by glucokinase: LHA31_00255.

This pathway is Streptomycin biosynthesis - Carnobacterium viridans.
KEGG pathway cvd00521
Class: Metabolism > Biosynthesis of other secondary metabolites

Streptomycin is an aminocyclitol-aminoglycoside antibiotic produced by Streptomyces griseus. Streptomycin consists of aminocyclitol (streptidine), 6-deoxyhexose (streptose), and N-methyl-L-glucosamine moieties, which are formed by independent biosynthetic pathways. All of the moieties are derived from D-glucose. The streptidine moiety is synthesized via myo-inositol, which is then oxidized at C-1 and transaminated to give scyllo-inosamine. After phosphorylation, the compound is transamidinated by arginine. The same procedure is repeated at the C-3 position. The streptose moiety is made from D-glucose via a dTDP-glucose pathway. The exact biosynthetic route for the N-methyl-L-glucosamine moiety is unknown, though the biosynthetic gene cluster have been proposed.
